Secondary metabolism > phenolics > flavonoid biosynthesis > polyketide/acetate pathway > enoyl-CoA hydratase (ECH)
Spirodela polyrhiza, MapMan bin assignment (MapMan store resource 545)

Identifier: 9.2.2.1.1
Parent bin: Secondary metabolism > phenolics > flavonoid biosynthesis > polyketide/acetate pathway

Genes assigned to this bin (1):
- spipo25g0001800
